Organism: Oryza sativa Kitaake
Source: MapMan bin assignment (PLAZA 5.0)

Ligase (2):
OsKitaake06g098600, OsKitaake10g040800

Ligase (2):
OsKitaake05g038300 OsKitaake02g338300

Ligase (3):
OsKitaake02g354600, OsKitaake06g231700, OsKitaake02g065500

Ligase (4):
OsKitaake09g080900, OsKitaake09g155200, OsKitaake05g084400, OsKitaake01g013700

Ligase (2):
OsKitaake02g253100, OsKitaake03g242700

Ligase (4):
OsKitaake03g083800, OsKitaake06g169300, OsKitaake10g087600, OsKitaake01g381300

Ligase (1):
OsKitaake12g161500

Ligase heterodimer (2):
OsKitaake05g259800, OsKitaake10g088300

Ligase (2):
OsKitaake07g043800, OsKitaake12g116700

Ligase (3):
OsKitaake11g194900 OsKitaake01g209500 OsKitaake03g075500

Ligase (2):
OsKitaake02g198000, OsKitaake08g105700

Ligase (2):
OsKitaake01g041000, OsKitaake05g047700

Ligase (2):
OsKitaake12g166000, OsKitaake01g321300

Ligase (9):
OsKitaake01g180200, OsKitaake01g412200, OsKitaake02g306766, OsKitaake02g313900, OsKitaake04g311700, OsKitaake07g272300, OsKitaake08g032200, OsKitaake08g059200, OsKitaake08g111200

Ligase (5):
OsKitaake03g169400, OsKitaake03g300300, OsKitaake03g011100, OsKitaake07g042300, OsKitaake10g152600

Ligase (3):
OsKitaake07g143500 OsKitaake12g106200 OsKitaake01g170900

Ligase (4):
OsKitaake01g037400 OsKitaake02g290700 OsKitaakeM050403 OsKitaake02g032600

Ligase (3):
OsKitaake03g035200, OsKitaake09g194800, OsKitaake10g123300

Ligase (2):
OsKitaake01g061900, OsKitaake05g058800

Ligase (3):
OsKitaake01g121900, OsKitaake02g016700, OsKitaake10g073500

Amidotransferase complex (3):
OsKitaake11g159000, OsKitaake04g282600, OsKitaake03g273900

Ligase (3):
OsKitaake04g111900, OsKitaake06g001800, OsKitaake08g230000

MapMan bin: Protein biosynthesis > aminoacyl-tRNA synthetase activities
Identifier: 17.2
Parent bin: Protein biosynthesis
Child terms with annotated genes: Protein biosynthesis > aminoacyl-tRNA synthetase activities > alanine-tRNA ligase (2); Protein biosynthesis > aminoacyl-tRNA synthetase activities > histidine-tRNA ligase (2); Protein biosynthesis > aminoacyl-tRNA synthetase activities > isoleucine-tRNA ligase (3); Protein biosynthesis > aminoacyl-tRNA synthetase activities > leucine-tRNA ligase (4); Protein biosynthesis > aminoacyl-tRNA synthetase activities > lysine-tRNA ligase (2); Protein biosynthesis > aminoacyl-tRNA synthetase activities > methionine-tRNA ligase (4); Protein biosynthesis > aminoacyl-tRNA synthetase activities > phenylalanine-tRNA ligase (1); Protein biosynthesis > aminoacyl-tRNA synthetase activities > phenylalanine-tRNA ligase heterodimer (2); Protein biosynthesis > aminoacyl-tRNA synthetase activities > proline-tRNA ligase (2); Protein biosynthesis > aminoacyl-tRNA synthetase activities > serine-tRNA ligase (3); Protein biosynthesis > aminoacyl-tRNA synthetase activities > threonine-tRNA ligase (2); Protein biosynthesis > aminoacyl-tRNA synthetase activities > arginine-tRNA ligase (2); Protein biosynthesis > aminoacyl-tRNA synthetase activities > tryptophan-tRNA ligase (2); Protein biosynthesis > aminoacyl-tRNA synthetase activities > tyrosine-tRNA ligase (9); Protein biosynthesis > aminoacyl-tRNA synthetase activities > valine-tRNA ligase (5); Protein biosynthesis > aminoacyl-tRNA synthetase activities > asparagine-tRNA ligase (3); Protein biosynthesis > aminoacyl-tRNA synthetase activities > aspartate-tRNA ligase (4); Protein biosynthesis > aminoacyl-tRNA synthetase activities > cysteine-tRNA ligase (3); Protein biosynthesis > aminoacyl-tRNA synthetase activities > glutamine-tRNA ligase (2); Protein biosynthesis > aminoacyl-tRNA synthetase activities > glutamate-tRNA ligase (3); Protein biosynthesis > aminoacyl-tRNA synthetase activities > glutamyl-tRNA-dependent amidotransferase complex (3); Protein biosynthesis > aminoacyl-tRNA synthetase activities > glycine-tRNA ligase (3)
